DUMP biosynthesis in Marinomonas profundimaris

Class: Pyrimidine metabolism. Proteins placed by automatic annotation (unreviewed entries).

Sub-pathway: dUMP from dCTP (dUTP route)
Step 1 of 2: dCTP deaminase (EC 3.5.4.13). Genes: dcd (D104_01085, W1RYV5)
  dCTP + H2O + H(+) = dUTP + NH4(+) [RHEA:22680]
Step 2 of 2: dUTP diphosphatase (EC 3.6.1.23). Genes: dut (D104_08020, W1RY59)
  dUTP + H2O = dUMP + diphosphate + H(+) [RHEA:10248]
